Pathway: Sphingolipid metabolism - Erysipelothrix enhydrae
KEGG pathway eeh00600
Organism: Erysipelothrix enhydrae (Prokaryotes > Bacteria > other Bacillota > Erysipelothrix)
Derived from the reference map by orthology, which does not show that the pathway is active here.
Only part of this genome's gene assignments is listed here.
Class: Metabolism > Lipid metabolism

## Reactions
Gangliotriaosylceramide-II3 sulfate => Lactosylceramide sulfate. Gangliotriaosylceramide-II3 sulfate + H2O <=> Lactosylceramide sulfate + N-Acetyl-D-galactosamine (R12963, EC 3.2.1.52). Catalysed by hexosaminidase: LLS04_04525, LLS04_06935.
Globoside => alpha-D-Galactosyl-(1->4)-beta-D-galactosyl-(1->4)-beta-D-glucosyl-(1<->1)-ceramide. alpha-D-Galactosyl-(1->4)-beta-D-galactosyl-(1->4)-beta-D-glucosyl-(1<->1)-ceramide + N-Acetyl-D-galactosamine <=> Globoside + H2O (R04184, EC 3.2.1.52). Catalysed by hexosaminidase: LLS04_04525, LLS04_06935.
N-Acetyl-D-galactosaminyl-(N-acetylneuraminyl)-D-galactosyl-D-glucosylceramide => GM3. N-Acetyl-D-galactosaminyl-(N-acetylneuraminyl)-D-galactosyl-D-glucosylceramide + H2O <=> GM3 + N-Acetyl-D-galactosamine (R04586, EC 3.2.1.52). Catalysed by hexosaminidase: LLS04_04525, LLS04_06935.
GA2 => Lactosylceramide. GA2 + H2O <=> Lactosylceramide + N-Acetyl-D-galactosamine (R03492, EC 3.2.1.52). Catalysed by hexosaminidase: LLS04_04525, LLS04_06935.
